glucosinolate biosynthesis from pentahomomethionine

Organism: Zea mays Ki3
Source: MaizeGDB_E2P2_Ki3 E2P2 pathway table (computationally predicted pathway/genome database)

Reactions in order:
1. L-pentahomomethionine + 2 dioxygen + 2 reduced [NADPH-hemoprotein reductase] => (E)-8-(methylthio)octanaldoxime + CO2 + 3 H2O + 2 oxidized [NADPH-hemoprotein reductase] (EC 1.14.14; RXNQT-4312)
   no enzyme is linked to this step in the database
2. (E)-8-(methylthio)octanaldoxime + dioxygen + a reduced [NADPH-hemoprotein reductase] => 1-aci-nitro-8-(methylsulfanyl)octane + H2O + an oxidized [NADPH-hemoprotein reductase] (RXN-11418)
   no enzyme is linked to this step in the database
3. 1-aci-nitro-8-(methylsulfanyl)octane + glutathione => (E)-1-(glutathion-S-yl)-N-hydroxy-ω-(methylsulfanyl)octan-1-imine + H2O (RXN-11426; spontaneous)
4. (E)-1-(glutathion-S-yl)-N-hydroxy-ω-(methylsulfanyl)octan-1-imine + H2O => (E)-1-(L-cysteinylglycin-S-yl)-N-hydroxy-ω-(methylsulfanyl)octan-1-imine + L-glutamate (EC 3.4.19.16; RXN-11434)
   enzyme: glucosinolate gamma-glutamyl hydrolase, encoded by Zm00029ab010050, Zm00029ab054940, Zm00029ab102620, Zm00029ab214030, Zm00029ab224680
5. (E)-1-(L-cysteinylglycin-S-yl)-N-hydroxy-ω-(methylsulfanyl)octan-1-imine + H2O => 8-(methylthio)octyl-thiohydroximate + L-seryl-glycine (EC 4.4.1; RXN-11442)
   no enzyme is linked to this step in the database
6. UDP-α-D-glucose + 8-(methylthio)octyl-thiohydroximate => H+ + 7-(methylthio)heptyldesulfoglucosinolate + UDP (EC 2.4.1.195; RXNQT-4327)
   no enzyme is linked to this step in the database
7. 7-(methylthio)heptyldesulfoglucosinolate + 3'-phosphoadenylyl-sulfate => adenosine 3',5'-bisphosphate + H+ + 7-(methylthio)heptyl-glucosinolate (EC 2.8.2; RXNQT-4332)
   enzyme: enzyme, encoded by Zm00029ab054680
8. 7-(methylthio)heptyl-glucosinolate + dioxygen + NADPH + H+ => 7-(methylsulfinyl)heptyl-glucosinolate + H2O + NADP+ (EC 1.14.13.237; RXNQT-4337)
   enzyme: aliphatic glucosinolate S-oxygenase, encoded by Zm00029ab000690, Zm00029ab023370, Zm00029ab023780, Zm00029ab312740, Zm00029ab312750

Genes (11): Zm00029ab010050, Zm00029ab054940, Zm00029ab102620, Zm00029ab214030, Zm00029ab224680, Zm00029ab054680, Zm00029ab000690, Zm00029ab023370, Zm00029ab023780, Zm00029ab312740, Zm00029ab312750

Identifier: PWYQT-4474
Pathway class: Glucosinolate Biosynthesis
Linked pathways: 9-(methylsulfanyl)-2-oxononanoate -> aliphatic glucosinolate biosynthesis, side chain elongation cycle
Evidence in the reference record: experimental
References: PMID 19483696, 20303821, 18799661

Summary (from the reference record of this pathway):
Glucosinolates are nitrogen and sulfur containing secondary metabolites found mainly in the order Capparales, which includes crop plants such as oilseed rape, and the model plant Arabidopsis of the Brassicaceae family. Glucosinolates play an important role in plant defense. They also give the typical sharp taste and odor to many members of the Brassicaceae family such as mustard. Glucosinolates are derived from amino acids including methionine, phenylalanine and tyrosine, or tryptophan and are grouped into aliphatic, aromatic, and indolic glucosinolates, respectively. Most of our knowledge on glucosinolate metabolism came from studies in Arabidopsis. Arabidopsis accumulates over 30 different glucosinolates, of which the majority are aliphatic glucosinolates derived from chain elongated methionine (range from homomethionine to hexahomomethionine) (compare aliphatic glucosinolate biosynthesis, side chain elongation cycle). The profile of these glucosinolates varies a lot among Arabidopsis ecotypes, a result of allelic variation of the genes involved in glucosinolate biosynthesis. The conversion of aldoxime to thiohydroximate in glucosinolate biosynthesis involves the incorporation of reduced sulfur. Cysteine was previously suggested to be the sulfur-donor. Recent evidence indicates, however, glutathione is more likely to be the sulfur-donating molecule [PMID 19483696].
